Phosphatidylcholine biosynthesis in Trema andersonii

Class: Phospholipid metabolism. Proteins placed by automatic annotation (unreviewed entries).

Member: phosphatidyl-N-methylethanolamine N-methyltransferase (EC 2.1.1.71). Genes: PanWU01x14_175120 (A0A2P5C871)
  a 1,2-diacyl-sn-glycero-3-phospho-N,N-dimethylethanolamine + S-adenosyl-L-methionine = a 1,2-diacyl-sn-glycero-3-phosphocholine + S-adenosyl-L-homocysteine + H(+) [RHEA:32739]
  a 1,2-diacyl-sn-glycero-3-phospho-N-methylethanolamine + S-adenosyl-L-methionine = a 1,2-diacyl-sn-glycero-3-phospho-N,N-dimethylethanolamine + S-adenosyl-L-homocysteine + H(+) [RHEA:32735]
Other members. Genes: PanWU01x14_042010 (A0A2P5DQL6)
